NAD Metabolism in Flavobacterium branchiophilum FL 15
Subsystem of EMBL GEMs Flavobacterium branchiophilum FL 15, a genome-scale metabolic model of Flavobacterium branchiophilum FL 15. It holds 6 reactions and 7 genes.
The model file names no subsystems; reactions are grouped by the subsystem or pathway that their identifiers have in BiGG, VMH, KEGG or MetaCyc, so a group may be only a fragment of its pathway.

- ATP + Deamino-NAD+ + L-Glutamine + H2O → AMP + L-Glutamate + H+ + NAD+ + Diphosphate in the cytosol. Nicotinate-mononucleotide adenylyltransferase (EC 6.3.5.1), encoded by WP_014084749.1 or WP_014084829.1.
- ATP + Nicotinate D-ribonucleoside → ADP + H+ + Nicotinate D-ribonucleotide in the cytosol. Nicotinate D-ribonucleotide synthase (ATP) (EC 2.7.1.173), encoded by WP_014084479.1.
- H2O + Nicotinate D-ribonucleotide → Phosphate + Nicotinate D-ribonucleoside in the cytosol. 5'-nucleotidase (EC 3.1.3.5), encoded by WP_014084378.1 or WP_014084723.1.
- H2O + NMN → Phosphate + N Ribosylnicotinamide C11H15N2O5 in the cytosol. Nicotinamide ribonucleotide phosphohydrolase (EC 3.1.3.5), encoded by WP_014084378.1 or WP_014084479.1 or WP_014084723.1.
- Phosphate + N Ribosylnicotinamide C11H15N2O5 ⇌ H+ + Nicotinamide + Alpha-D-Ribose 1-phosphate in the cytosol. Purine nucleoside phosphorylase (EC 2.4.2.1), encoded by WP_014084165.1.
- H+ + Nicotinamide + 5-Phospho-alpha-D-ribose 1-diphosphate → NMN + Diphosphate in the cytosol. NMN synthetase (EC 2.4.2.12), encoded by WP_014084364.1.